1-deoxy-D-xylulose 5-phosphate biosynthesis in Roseovarius gaetbuli

Class: Metabolic intermediate biosynthesis. Proteins placed by automatic annotation (unreviewed entries).

Sub-pathway: 1-deoxy-D-xylulose 5-phosphate from D-glyceraldehyde 3-phosphate and pyruvate
Step 1 of 1: 1-deoxy-D-xylulose-5-phosphate synthase (EC 2.2.1.7). Genes: dxs_1 (ROG8370_00185, A0A1X6Y4U9)
  D-glyceraldehyde 3-phosphate + pyruvate + H(+) = 1-deoxy-D-xylulose 5-phosphate + CO2 [RHEA:12605]

Not placed at a step:
Other members. Genes: dxs_2 (ROG8370_02593, A0A1X6ZP97)
